One subsystem of Pitalicum (Penicillium-GEMs), a genome-scale metabolic model of Penicillium italicum: 7 reactions and 9 genes.
The model file names no subsystems; reactions are grouped by the subsystem or pathway that their identifiers have in BiGG, VMH, KEGG or MetaCyc, so a group may be only a fragment of its pathway.

1. no name HIPPURATE-HYDROLASE-RXN
   hippurate + H2O => benzoate + glycine  (CCO-CYTOSOL)
   Genes: KGO68396.1

2. no name COUMARATE-REDUCTASE-RXN
   melilotate + NAD+ <=> NADH + H+ + 2-coumarate  (CCO-CYTOSOL)
   Genes: KGO67573.1 or KGO75924.1

3. no name PHEAMINOTRANS-ENZRXN
   2-oxo-3-phenylpropanoate + L-glutamate <=> L-phenylalanine + 2-oxoglutarate  (CCO-CYTOSOL)
   Genes: KGO78480.1

4. no name RXN-17130
   H2O + L-phenylalanine + oxygen => ammonia + H+ + 2-oxo-3-phenylpropanoate + hydrogen peroxide  (CCO-CYTOSOL)
   Genes: KGO74170.1

5. no name PHENYLALANINE-2-MONOOXYGENASE-RXN
   L-phenylalanine + oxygen => H2O + 2-phenylacetamide + CO2  (CCO-CYTOSOL)
   Genes: KGO66810.1

6. no name RXN-12492
   2-phenylacetamide + H2O <=> ammonium + phenylacetate  (CCO-CYTOSOL)
   Genes: KGO69221.1

7. no name RXN-12489
   H+ + NADH + phenylacetate + oxygen => NAD+ + H2O + 2-hydroxyphenylacetate  (CCO-CYTOSOL)
   Genes: KGO66237.1 or KGO74540.1

Genes: KGO78480.1, KGO66237.1, KGO74540.1, KGO74170.1, KGO68396.1, KGO67573.1, KGO75924.1, KGO69221.1, KGO66810.1

Subsystem: Phenylalanine metabolism